Organism: Hordeum vulgare
Source: MapMan bin assignment (PLAZA 5.0)

Phosphatase (1):
Horvu_MOREX_4H01G212700

Monophosphatase (1):
Horvu_MOREX_6H01G213500

1-phosphatase (2):
Horvu_MOREX_5H01G196200, Horvu_MOREX_7H01G104400

5-phosphatase activities (2):
Horvu_MOREX_3H01G133100, Horvu_MOREX_7H01G208100

Phosphoinositide 3-phosphatase (1):
Horvu_MOREX_5H01G184600

Phosphatase (2):
Horvu_MOREX_7H01G355400, Horvu_MOREX_6H01G025100

SAC phosphoinositide phosphatase activities (8):
Horvu_MOREX_4H01G309600, Horvu_MOREX_6H01G517900, Horvu_MOREX_5H01G015900, Horvu_MOREX_7H01G180700, Horvu_MOREX_7H01G441500, Horvu_MOREX_4H01G449700, Horvu_MOREX_1H01G569900, Horvu_MOREX_1H01G012200

Phospholipase C (5):
Horvu_MOREX_1H01G094200, Horvu_MOREX_2H01G087000, Horvu_MOREX_5H01G265100, Horvu_MOREX_1H01G094400, Horvu_MOREX_4H01G310500

MapMan bin: Multi-process regulation > phosphatidylinositol and inositol phosphate system > degradation
Identifier: 27.5.2
Parent bin: Multi-process regulation > phosphatidylinositol and inositol phosphate system
Child terms with annotated genes: Multi-process regulation > phosphatidylinositol and inositol phosphate system > degradation > myo-inositol-1-phosphate phosphatase (1); Multi-process regulation > phosphatidylinositol and inositol phosphate system > degradation > inositol-phosphate monophosphatase (IMPL) (1); Multi-process regulation > phosphatidylinositol and inositol phosphate system > degradation > inositol-polyphosphate 1-phosphatase (SAL) (2); Multi-process regulation > phosphatidylinositol and inositol phosphate system > degradation > 5-phosphatase activities (2); Multi-process regulation > phosphatidylinositol and inositol phosphate system > degradation > phosphoinositide 3-phosphatase (PTEN) (1); Multi-process regulation > phosphatidylinositol and inositol phosphate system > degradation > phosphatidylinositol 3-phosphate phosphatase (MTM) (2); Multi-process regulation > phosphatidylinositol and inositol phosphate system > degradation > SAC phosphoinositide phosphatase activities (8); Multi-process regulation > phosphatidylinositol and inositol phosphate system > degradation > phosphatidylinositol phospholipase C (PI-PLC) (5)
